Aeromonas_bestiarum_S24_bc24_testmultiplegenomes (TheMEMOLab/SalmonMicrobialGenomeAtlas_SMGA): Cholesterol metabolism
Organism: Aeromonas bestiarum
4 reactions and 3 genes.

- Dimethylallyl diphosphate + Isopentenyl diphosphate → Geranyl diphosphate + Diphosphate in the cytosol. Dimethylallyltranstransferase (EC 2.5.1.1), no gene assigned.
- Geranyl diphosphate + Isopentenyl diphosphate → Farnesyl diphosphate + Diphosphate in the cytosol. Geranyltranstransferase (EC 2.5.1.10), encoded by Aeromonas_bestiarum_S24_bc24__testmultiplegenomes.RAST.CDS.1683.
- Farnesyl diphosphate + Isopentenyl diphosphate → Diphosphate + trans,trans,cis-Geranylgeranyl diphosphate in the cytosol. Farnesyltranstransferase (Trans, Trans, Cis-Geranylgeranyl Diphosphate-Generating) (EC 2.5.1.-), encoded by Aeromonas_bestiarum_S24_bc24__testmultiplegenomes.RAST.CDS.3962.
- Farnesyl diphosphate + 5 Isopentenyl diphosphate → all-trans-Octaprenyl diphosphate + 5 Diphosphate in the cytosol. Octaprenyl pyrophosphate synthase (EC 2.5.1.90), encoded by Aeromonas_bestiarum_S24_bc24__testmultiplegenomes.RAST.CDS.4257.

Genes: Aeromonas_bestiarum_S24_bc24__testmultiplegenomes.RAST.CDS.3962, Aeromonas_bestiarum_S24_bc24__testmultiplegenomes.RAST.CDS.1683, Aeromonas_bestiarum_S24_bc24__testmultiplegenomes.RAST.CDS.4257